L-histidine biosynthesis in Pseudaestuariivita atlantica

Class: Amino-acid biosynthesis. Proteins placed by automatic annotation (unreviewed entries).

Sub-pathway: L-histidine from 5-phospho-alpha-D-ribose 1-diphosphate
Step 1 of 9: ATP phosphoribosyltransferase (EC 2.4.2.17). Genes: ATO11_06065 (A0A0L1JT49)
  1-(5-phospho-beta-D-ribosyl)-ATP + diphosphate = 5-phospho-alpha-D-ribose 1-diphosphate + ATP [RHEA:18473]
Step 2 of 9: phosphoribosyl-ATP diphosphatase (EC 3.6.1.31). Genes: hisE (ATO11_07185, A0A0L1JQM7)
  1-(5-phospho-beta-D-ribosyl)-ATP + H2O = 1-(5-phospho-beta-D-ribosyl)-5'-AMP + diphosphate + H(+) [RHEA:22828]
Step 3 of 9: phosphoribosyl-AMP cyclohydrolase (EC 3.5.4.19); phosphoribosyl-ATP diphosphatase (EC 3.6.1.31). Genes: hisI (ATO11_15630, A0A0L1JMA2)
  1-(5-phospho-beta-D-ribosyl)-5'-AMP + H2O = 1-(5-phospho-beta-D-ribosyl)-5-[(5-phospho-beta-D-ribosylamino)methylideneamino]imidazole-4-carboxamide [RHEA:20049]
  1-(5-phospho-beta-D-ribosyl)-ATP + H2O = 1-(5-phospho-beta-D-ribosyl)-5'-AMP + diphosphate + H(+) [RHEA:22828]
Step 4 of 9: 1-(5-phosphoribosyl)-5-[(5-phosphoribosylamino)methylideneamino]imidazole-4-carboxamide isomerase (EC 5.3.1.16). Genes: hisA (ATO11_08935, A0A0L1JRH3)
  1-(5-phospho-beta-D-ribosyl)-5-[(5-phospho-beta-D-ribosylamino)methylideneamino]imidazole-4-carboxamide = 5-[(5-phospho-1-deoxy-D-ribulos-1-ylimino)methylamino]-1-(5-phospho-beta-D-ribosyl)imidazole-4-carboxamide [RHEA:15469]
Step 5 of 9: imidazole glycerol-phosphate synthase (EC 4.3.2.10). Genes: hisF (ATO11_07180, A0A0L1JQH5)
  5-[(5-phospho-1-deoxy-D-ribulos-1-ylimino)methylamino]-1-(5-phospho-beta-D-ribosyl)imidazole-4-carboxamide + L-glutamine = D-erythro-1-(imidazol-4-yl)glycerol 3-phosphate + 5-amino-1-(5-phospho-beta-D-ribosyl)imidazole-4-carboxamide + L-glutamate + H(+) [RHEA:24793]
Step 5 of 9: imidazole glycerol-phosphate synthase (EC 4.3.2.10); glutaminase (EC 3.5.1.2). Genes: hisH (ATO11_08950, A0A0L1JRA3)
  5-[(5-phospho-1-deoxy-D-ribulos-1-ylimino)methylamino]-1-(5-phospho-beta-D-ribosyl)imidazole-4-carboxamide + L-glutamine = D-erythro-1-(imidazol-4-yl)glycerol 3-phosphate + 5-amino-1-(5-phospho-beta-D-ribosyl)imidazole-4-carboxamide + L-glutamate + H(+) [RHEA:24793]
  L-glutamine + H2O = L-glutamate + NH4(+) [RHEA:15889]
Step 6 of 9: imidazoleglycerol-phosphate dehydratase (EC 4.2.1.19). Genes: hisB (ATO11_08955, A0A0L1JRE3)
  D-erythro-1-(imidazol-4-yl)glycerol 3-phosphate = 3-(imidazol-4-yl)-2-oxopropyl phosphate + H2O [RHEA:11040]
Step 7 of 9: histidinol-phosphate transaminase (EC 2.6.1.9). Genes: hisC (ATO11_07490, A0A0L1JQR6)
  L-histidinol phosphate + 2-oxoglutarate = 3-(imidazol-4-yl)-2-oxopropyl phosphate + L-glutamate [RHEA:23744]
Step 8 of 9: histidinol-phosphatase (EC 3.1.3.15). Genes: ATO11_16120 (A0A0L1JLW0)
  L-histidinol phosphate + H2O = L-histidinol + phosphate [RHEA:14465]
Step 9 of 9: histidinol dehydrogenase (EC 1.1.1.23). Genes: hisD (ATO11_01100, A0A0L1JV36)
  L-histidinol + 2 NAD(+) + H2O = L-histidine + 2 NADH + 3 H(+) [RHEA:20641]
